DNA replication - Bacillus arachidis
KEGG pathway bard03030
Organism: Bacillus arachidis (Prokaryotes > Bacteria > Bacilli > Bacillus)
Derived from the reference map by orthology, which does not show that the pathway is active here.
Only part of this genome's gene assignments is listed here.
Class: Genetic Information Processing > Replication and repair

Genes
- ligA (QRY57_03440): NAD-dependent DNA ligase LigA [K01972; EC 6.5.1.2]
- dnaB (QRY57_06610): replicative DNA helicase [K02314; EC 5.6.2.3]
- dnaB (QRY57_26845): replicative DNA helicase [K02314; EC 5.6.2.3]
- dnaG (QRY57_21210): DNA primase [K02316; EC 2.7.7.101]
- polA (QRY57_22550): DNA polymerase I [K02335; EC 2.7.7.7]
- dnaE (QRY57_22640): DNA polymerase III subunit alpha [K02337; EC 2.7.7.7]
- dnaN (QRY57_01650): DNA polymerase III subunit beta [K02338; EC 2.7.7.7]
- holA (QRY57_21360): DNA polymerase III subunit delta [K02340; EC 2.7.7.7]
- holB (QRY57_01830): DNA polymerase III subunit delta' [K02341; EC 2.7.7.7]
- QRY57_17710: 3'-5' exonuclease [K02342; EC 2.7.7.7]
- dnaX (QRY57_01765): DNA polymerase III subunit gamma\/tau [K02343; EC 2.7.7.7]
- QRY57_09735: reverse transcriptase-like protein [K03469; EC 3.1.26.4]
- QRY57_09750: ribonuclease H family protein [K03469; EC 3.1.26.4]
- QRY57_18955: ribonuclease HII [K03470; EC 3.1.26.4]
- rnhC (QRY57_22390): ribonuclease HIII [K03471; EC 3.1.26.4]
- QRY57_18860: PolC-type DNA polymerase III [K03763; EC 2.7.7.7]
